D-tagatose 6-phosphate degradation in [Bacillus] selenitireducens MLS10

Class: Carbohydrate metabolism. Proteins placed by automatic annotation (unreviewed entries).

Sub-pathway: D-glyceraldehyde 3-phosphate and glycerone phosphate from D-tagatose 6-phosphate
Step 1 of 2: tagatose-6-phosphate kinase (EC 2.7.1.144). Genes: Bsel_0930 (D6Y061)
  D-tagatofuranose 6-phosphate + ATP = D-tagatofuranose 1,6-bisphosphate + ADP + H(+) [RHEA:12420]
